A KEGG organism pathway
Organism: Mycolicibacterium pallens (Prokaryotes > Bacteria > Actinomycetota > Mycolicibacterium)
Genes are placed on KEGG's reference pathway by orthology. The organism may not use every step.

Reactions
- L-Tyrosine => L-Tyrosyl-tRNA(Tyr). ATP + L-Tyrosine + tRNA(Tyr) <=> AMP + Diphosphate + L-Tyrosyl-tRNA(Tyr) (R02918, EC 6.1.1.1). Catalysed by tyrosyl-tRNA synthetase: tyrS (K0O64_16990).
- L-Alanine => L-Alanyl-tRNA. ATP + L-Alanine + tRNA(Ala) <=> AMP + Diphosphate + L-Alanyl-tRNA (R03038, EC 6.1.1.7). Catalysed by alanyl-tRNA synthetase: alaS (K0O64_12830).
- L-Arginine => L-Arginyl-tRNA(Arg). ATP + L-Arginine + tRNA(Arg) <=> AMP + Diphosphate + L-Arginyl-tRNA(Arg) (R03646, EC 6.1.1.19). Catalysed by arginyl-tRNA synthetase: argS (K0O64_22065).
- L-Asparaginyl-tRNA(Asn) => L-Aspartyl-tRNA(Asn). L-Asparaginyl-tRNA(Asn) + L-Glutamate + Orthophosphate + ADP <=> L-Aspartyl-tRNA(Asn) + L-Glutamine + ATP + H2O (R04212, EC 6.3.5.6). Catalysed by aspartyl-tRNA(Asn)/glutamyl-tRNA(Gln) amidotransferase subunit A: gatA (K0O64_09635); aspartyl-tRNA(Asn)/glutamyl-tRNA(Gln) amidotransferase subunit B: gatB (K0O64_09660); aspartyl-tRNA(Asn)/glutamyl-tRNA(Gln) amidotransferase subunit C: gatC (K0O64_09630).
- L-Cysteine => L-Cysteinyl-tRNA(Cys). ATP + L-Cysteine + tRNA(Cys) <=> AMP + Diphosphate + L-Cysteinyl-tRNA(Cys) (R03650, EC 6.1.1.16). Catalysed by cysteinyl-tRNA synthetase: cysS (K0O64_26140).
- Glutaminyl-tRNA => L-Glutamyl-tRNA(Gln). Glutaminyl-tRNA + L-Glutamate + Orthophosphate + ADP <=> L-Glutamyl-tRNA(Gln) + L-Glutamine + ATP + H2O (R03905, EC 6.3.5.7). Catalysed by aspartyl-tRNA(Asn)/glutamyl-tRNA(Gln) amidotransferase subunit A: gatA; aspartyl-tRNA(Asn)/glutamyl-tRNA(Gln) amidotransferase subunit B: gatB; aspartyl-tRNA(Asn)/glutamyl-tRNA(Gln) amidotransferase subunit C: gatC.
- Glycine => Glycyl-tRNA(Gly). ATP + Glycine + tRNA(Gly) <=> AMP + Diphosphate + Glycyl-tRNA(Gly) (R03654, EC 6.1.1.14). Catalysed by glycyl-tRNA synthetase: K0O64_19125.
- L-Histidine => L-Histidyl-tRNA(His). ATP + L-Histidine + tRNA(His) <=> AMP + Diphosphate + L-Histidyl-tRNA(His) (R03655, EC 6.1.1.21). Catalysed by histidyl-tRNA synthetase: hisS (K0O64_12525).
- L-Isoleucine => L-Isoleucyl-tRNA(Ile). ATP + L-Isoleucine + tRNA(Ile) <=> AMP + Diphosphate + L-Isoleucyl-tRNA(Ile) (R03656, EC 6.1.1.5). Catalysed by isoleucyl-tRNA synthetase: ileS (K0O64_13520).
- L-Leucine => L-Leucyl-tRNA. ATP + L-Leucine + tRNA(Leu) <=> AMP + Diphosphate + L-Leucyl-tRNA (R03657, EC 6.1.1.4). Catalysed by leucyl-tRNA synthetase: leuS (K0O64_29335).
- L-Lysine => L-Lysyl-tRNA. ATP + L-Lysine + tRNA(Lys) <=> AMP + Diphosphate + L-Lysyl-tRNA (R03658, EC 6.1.1.6). Catalysed by lysyl-tRNA synthetase, class II: lysX (K0O64_17230), lysS (K0O64_26245).
- L-Methionine => L-Methionyl-tRNA. ATP + L-Methionine + tRNA(Met) <=> AMP + Diphosphate + L-Methionyl-tRNA (R03659, EC 6.1.1.10). Catalysed by methionyl-tRNA synthetase: metG (K0O64_23255).
- L-Methionyl-tRNA + 10-Formyltetrahydrofolate <=> Tetrahydrofolate + N-Formylmethionyl-tRNA (R03940, EC 2.1.2.9). Catalysed by methionyl-tRNA formyltransferase: fmt (K0O64_13080).
- L-Phenylalanine => L-Phenylalanyl-tRNA(Phe). ATP + L-Phenylalanine + tRNA(Phe) <=> AMP + Diphosphate + L-Phenylalanyl-tRNA(Phe) (R03660, EC 6.1.1.20). Catalysed by phenylalanyl-tRNA synthetase alpha chain: pheS (K0O64_17105); phenylalanyl-tRNA synthetase beta chain: pheT (K0O64_17100).
- L-Proline => L-Prolyl-tRNA(Pro). ATP + L-Proline + tRNA(Pro) <=> AMP + Diphosphate + L-Prolyl-tRNA(Pro) (R03661, EC 6.1.1.15). Catalysed by prolyl-tRNA synthetase: K0O64_10965.
- L-Serine => L-Seryl-tRNA(Ser). ATP + L-Serine + tRNA(Ser) <=> AMP + Diphosphate + L-Seryl-tRNA(Ser) (R03662, EC 6.1.1.11). Catalysed by seryl-tRNA synthetase: serS (K0O64_28260).
- L-Threonine => L-Threonyl-tRNA(Thr). ATP + L-Threonine + tRNA(Thr) <=> AMP + Diphosphate + L-Threonyl-tRNA(Thr) (R03663, EC 6.1.1.3). Catalysed by threonyl-tRNA synthetase: thrS (K0O64_12280).
- L-Tryptophan => L-Tryptophanyl-tRNA(Trp). ATP + L-Tryptophan + tRNA(Trp) <=> AMP + Diphosphate + L-Tryptophanyl-tRNA(Trp) (R03664, EC 6.1.1.2). Catalysed by tryptophanyl-tRNA synthetase: trpS (K0O64_06940).
- L-Valine => L-Valyl-tRNA(Val). ATP + L-Valine + tRNA(Val) <=> AMP + Diphosphate + L-Valyl-tRNA(Val) (R03665, EC 6.1.1.9). Catalysed by valyl-tRNA synthetase: K0O64_19585.
- L-Aspartate => L-Aspartyl-tRNA(Asp). tRNA(Asp) + L-Aspartate + ATP <=> L-Aspartyl-tRNA(Asp) + Diphosphate + AMP (R05577, EC 6.1.1.12). Catalysed by aspartyl-tRNA synthetase: aspS (K0O64_12660).
- L-Glutamate => L-Glutamyl-tRNA(Glu). tRNA(Glu) + L-Glutamate + ATP <=> L-Glutamyl-tRNA(Glu) + Diphosphate + AMP (R05578, EC 6.1.1.17). Catalysed by glutamyl-tRNA synthetase: gltX (K0O64_10070), gluQRS (K0O64_27150).
- L-Serine => L-Seryl-tRNA(Sec). ATP + L-Serine + tRNA(Sec) <=> AMP + Diphosphate + L-Seryl-tRNA(Sec) (R08218, EC 6.1.1.11). Catalysed by seryl-tRNA synthetase: serS.

Other genes on the map
- K0O64_00050: tRNA-Ala [K14218]
- K0O64_08650: tRNA-Ala [K14218]
- K0O64_23535: tRNA-Ala [K14218]
- K0O64_20045: tRNA-Arg [K14219]
- K0O64_22070: tRNA-Arg [K14219]
- K0O64_23980: tRNA-Arg [K14219]
- K0O64_27965: tRNA-Arg [K14219]
- K0O64_19095: tRNA-Asn [K14220]
- K0O64_24965: tRNA-Asp [K14221]
- K0O64_12145: tRNA-Cys [K14222]
- K0O64_17415: tRNA-Cys [K14222]
- K0O64_10075: tRNA-Gln [K14223]
- K0O64_23165: tRNA-Gln [K14223]
- K0O64_10080: tRNA-Glu [K14224]
- K0O64_24970: tRNA-Glu [K14224]
- K0O64_02240: tRNA-Gly [K14225]
- K0O64_12150: tRNA-Gly [K14225]
- K0O64_19805: tRNA-Gly [K14225]
- K0O64_20675: tRNA-His [K14226]
- K0O64_00045: tRNA-Ile [K14227]
- K0O64_00130: tRNA-Leu [K14228]
- K0O64_05400: tRNA-Leu [K14228]
- K0O64_17535: tRNA-Leu [K14228]
- K0O64_17820: tRNA-Leu [K14228]
- K0O64_21770: tRNA-Leu [K14228]
- K0O64_20700: tRNA-Lys [K14229]
- K0O64_24975: tRNA-Lys [K14229]
- K0O64_04700: tRNA-Met [K14230]
- K0O64_07890: tRNA-Met [K14230]
- K0O64_18990: tRNA-Ile [K14230]
- K0O64_24960: tRNA-Phe [K14231]
- K0O64_16870: tRNA-Pro [K14232]
- K0O64_19800: tRNA-Pro [K14232]
- K0O64_26620: tRNA-Pro [K14232]
- K0O64_27060: tRNA-Ser [K14233]
- K0O64_27770: tRNA-Ser [K14233]
- K0O64_27970: tRNA-Ser [K14233]
- K0O64_28010: tRNA-Ser [K14233]
- K0O64_04695: tRNA-Thr [K14234]
- K0O64_25505: tRNA-Thr [K14234]
- K0O64_26440: tRNA-Thr [K14234]
- K0O64_04725: tRNA-Trp [K14235]
- K0O64_04140: tRNA-Tyr [K14236]
- K0O64_12140: tRNA-Val [K14237]
- K0O64_12155: tRNA-Val [K14237]
- K0O64_18585: tRNA-Val [K14237]

Name of this pathway: Aminoacyl-tRNA biosynthesis - Mycolicibacterium pallens
KEGG pathway mpae00970
Class: Genetic Information Processing > Translation
